Lipid metabolism > lipid degradation > phospholipase activities > phospholipase D activities > phospholipase D (PLD-zeta)
Tripterygium wilfordii, MapMan bin assignment (PLAZA 5.0)

Identifier: 5.7.2.4.5
Parent bin: Lipid metabolism > lipid degradation > phospholipase activities > phospholipase D activities

Genes assigned to this bin (2):
- TWI56G0594
- TWI73G1219
